A KEGG organism pathway
Organism: Styela clava (leathery sea squirt) (Eukaryotes > Animals > other Chordates > Tunicates)
Derived from the reference map by orthology, which does not show that the pathway is active here.

Reaction sequence 1:
1) (6Z,9Z,12Z,15Z,18Z,21Z)-Tetracosahexaenoyl-CoA => (2E,6Z,9Z,12Z,15Z,18Z,21Z)-Tetracosaheptaenoyl-CoA. (6Z,9Z,12Z,15Z,18Z,21Z)-Tetracosahexaenoyl-CoA + Oxygen <=> (2E,6Z,9Z,12Z,15Z,18Z,21Z)-Tetracosaheptaenoyl-CoA + Hydrogen peroxide (R07934, EC 1.3.3.6). Catalysed by acyl-CoA oxidase: 120342778, 120344988, 120345543, 120346336.
2) (2E,6Z,9Z,12Z,15Z,18Z,21Z)-Tetracosaheptaenoyl-CoA => (3R,6Z,9Z,12Z,15Z,18Z,21Z)-3-Hydroxytetracosahexaenoyl-CoA. (3R,6Z,9Z,12Z,15Z,18Z,21Z)-3-Hydroxytetracosahexaenoyl-CoA <=> (2E,6Z,9Z,12Z,15Z,18Z,21Z)-Tetracosaheptaenoyl-CoA + H2O (R07935, EC 4.2.1.119). Catalysed by (3R)-3-hydroxyacyl-CoA dehydrogenase / 3a,7a,12a-trihydroxy-5b-cholest-24-enoyl-CoA hydratase / enoyl-CoA hydratase 2: 120338122.
3) (3R,6Z,9Z,12Z,15Z,18Z,21Z)-3-Hydroxytetracosahexaenoyl-CoA => (6Z,9Z,12Z,15Z,18Z,21Z)-3-Oxotetracosahexaenoyl-CoA. (3R,6Z,9Z,12Z,15Z,18Z,21Z)-3-Hydroxytetracosahexaenoyl-CoA + NAD+ <=> (6Z,9Z,12Z,15Z,18Z,21Z)-3-Oxotetracosahexaenoyl-CoA + NADH + H+ (R07936, EC 1.1.1.-). Catalysed by (3R)-3-hydroxyacyl-CoA dehydrogenase / 3a,7a,12a-trihydroxy-5b-cholest-24-enoyl-CoA hydratase / enoyl-CoA hydratase 2: 120338122.
4) (6Z,9Z,12Z,15Z,18Z,21Z)-3-Oxotetracosahexaenoyl-CoA => (4Z,7Z,10Z,13Z,16Z,19Z)-Docosahexaenoyl-CoA. (4Z,7Z,10Z,13Z,16Z,19Z)-Docosahexaenoyl-CoA + Acetyl-CoA <=> CoA + (6Z,9Z,12Z,15Z,18Z,21Z)-3-Oxotetracosahexaenoyl-CoA (R07937, EC 2.3.1.176). Catalysed by sterol carrier protein 2: 120337099, 120337215.
5) New starting compound: (6Z,9Z,12Z,15Z,18Z)-Tetracosapentaenoyl-CoA => (2E,6Z,9Z,12Z,15Z,18Z)-Tetracosahexaenoyl-CoA. (6Z,9Z,12Z,15Z,18Z)-Tetracosapentaenoyl-CoA + Oxygen <=> (2E,6Z,9Z,12Z,15Z,18Z)-Tetracosahexaenoyl-CoA + Hydrogen peroxide (R07950, EC 1.3.3.6). Catalysed by acyl-CoA oxidase: 120342778, 120344988, 120345543, 120346336.
6) (2E,6Z,9Z,12Z,15Z,18Z)-Tetracosahexaenoyl-CoA => (3R,6Z,9Z,12Z,15Z,18Z)-3-Hydroxytetracosapentaenoyl-CoA. (3R,6Z,9Z,12Z,15Z,18Z)-3-Hydroxytetracosapentaenoyl-CoA <=> (2E,6Z,9Z,12Z,15Z,18Z)-Tetracosahexaenoyl-CoA + H2O (R07951, EC 4.2.1.119). Catalysed by (3R)-3-hydroxyacyl-CoA dehydrogenase / 3a,7a,12a-trihydroxy-5b-cholest-24-enoyl-CoA hydratase / enoyl-CoA hydratase 2: 120338122.
7) (3R,6Z,9Z,12Z,15Z,18Z)-3-Hydroxytetracosapentaenoyl-CoA => (6Z,9Z,12Z,15Z,18Z)-3-Oxotetracosapentaenoyl-CoA. (3R,6Z,9Z,12Z,15Z,18Z)-3-Hydroxytetracosapentaenoyl-CoA + NAD+ <=> (6Z,9Z,12Z,15Z,18Z)-3-Oxotetracosapentaenoyl-CoA + NADH + H+ (R07952, EC 1.1.1.-). Catalysed by (3R)-3-hydroxyacyl-CoA dehydrogenase / 3a,7a,12a-trihydroxy-5b-cholest-24-enoyl-CoA hydratase / enoyl-CoA hydratase 2: 120338122.
8) (6Z,9Z,12Z,15Z,18Z)-3-Oxotetracosapentaenoyl-CoA => (4Z,7Z,10Z,13Z,16Z)-Docosapentaenoyl-CoA. (4Z,7Z,10Z,13Z,16Z)-Docosapentaenoyl-CoA + Acetyl-CoA <=> CoA + (6Z,9Z,12Z,15Z,18Z)-3-Oxotetracosapentaenoyl-CoA (R07953, EC 2.3.1.176). Catalysed by sterol carrier protein 2: 120337099, 120337215.

Further reactions:
(4Z,7Z,10Z,13Z,16Z,19Z)-Docosahexaenoyl-CoA => (4Z,7Z,10Z,13Z,16Z,19Z)-Docosahexaenoic acid. (4Z,7Z,10Z,13Z,16Z,19Z)-Docosahexaenoyl-CoA + H2O <=> CoA + (4Z,7Z,10Z,13Z,16Z,19Z)-Docosahexaenoic acid (R08180, EC 3.1.2.2). Catalysed by acyl-coenzyme A thioesterase 1/2/4: 120335236, 120335244, 120347648.
Palmitoyl-CoA => Hexadecanoic acid. Palmitoyl-CoA + H2O <=> CoA + Hexadecanoic acid (R01274, EC 3.1.2.2). Catalysed by acyl-coenzyme A thioesterase 1/2/4: 120335236, 120335244, 120347648; acyl-coenzyme A thioesterase 7: 120328556.
Palmitoyl-CoA => 3-Oxostearoyl-CoA + CO2 + CoA. Malonyl-CoA + Palmitoyl-CoA <=> 3-Oxostearoyl-CoA + CoA + CO2 (R07758, EC 2.3.1.199). Catalysed by elongation of very long chain fatty acids protein 6: 120347210.
3-Oxostearoyl-CoA + NADPH + H+ => NADP+ + 3-Hydroxyoctadecanoyl-CoA. 3-Oxostearoyl-CoA + NADPH + H+ <=> 3-Hydroxyoctadecanoyl-CoA + NADP+ (R07759, EC 1.1.1.330). Catalysed by 17beta-estradiol 17-dehydrogenase / very-long-chain 3-oxoacyl-CoA reductase: 120326152, 120326401, 120334937, 120335716, 120336153, 120336930, 120338950, 120341861, 120342318, 120342921, 120342958, 120343209, 120345861.
3-Hydroxyoctadecanoyl-CoA => (2E)-Octadecenoyl-CoA. 3-Hydroxyoctadecanoyl-CoA <=> (2E)-Octadecenoyl-CoA + H2O (R07760, EC 4.2.1.134). Catalysed by very-long-chain (3R)-3-hydroxyacyl-CoA dehydratase: 120329207, 120341962.
NADPH + H+ + (2E)-Octadecenoyl-CoA => Stearoyl-CoA. (2E)-Octadecenoyl-CoA + NADPH + H+ <=> Stearoyl-CoA + NADP+ (R07761, EC 1.3.1.93). Catalysed by very-long-chain enoyl-CoA reductase: 120339053.
Stearoyl-CoA => Oleoyl-CoA. Stearoyl-CoA + 2 Ferrocytochrome b5 + Oxygen + 2 H+ <=> Oleoyl-CoA + 2 Ferricytochrome b5 + 2 H2O (R02222, EC 1.14.19.1). Catalysed by stearoyl-CoA desaturase (Delta-9 desaturase): 120340923, 120341183, 120346179.
Oleoyl-CoA => (9Z)-Octadecenoic acid. Oleoyl-CoA + H2O <=> CoA + (9Z)-Octadecenoic acid (R08176, EC 3.1.2.2). Catalysed by acyl-coenzyme A thioesterase 1/2/4: 120335236, 120335244, 120347648; acyl-coenzyme A thioesterase 7: 120328556.
gamma-Linolenoyl-CoA => (6Z,9Z,12Z)-Octadecatrienoic acid. gamma-Linolenoyl-CoA + H2O <=> CoA + (6Z,9Z,12Z)-Octadecatrienoic acid (R08181, EC 3.1.2.2). Catalysed by acyl-coenzyme A thioesterase 1/2/4: 120335236, 120335244, 120347648; acyl-coenzyme A thioesterase 7: 120328556.
Linoleoyl-CoA => Linoleate. Linoleoyl-CoA + H2O <=> CoA + Linoleate (R08177, EC 3.1.2.2). Catalysed by acyl-coenzyme A thioesterase 1/2/4: 120335236, 120335244, 120347648; acyl-coenzyme A thioesterase 7: 120328556.
(9Z,12Z,15Z)-Octadecatrienoyl-CoA => (9Z,12Z,15Z)-Octadecatrienoic acid. (9Z,12Z,15Z)-Octadecatrienoyl-CoA + H2O <=> CoA + (9Z,12Z,15Z)-Octadecatrienoic acid (R08178, EC 3.1.2.2). Catalysed by acyl-coenzyme A thioesterase 1/2/4: 120335236, 120335244, 120347648; acyl-coenzyme A thioesterase 7: 120328556.
Stearoyl-CoA => Octadecanoic acid. Stearoyl-CoA + H2O <=> CoA + Octadecanoic acid (R08174, EC 3.1.2.2). Catalysed by acyl-coenzyme A thioesterase 1/2/4: 120335236, 120335244, 120347648; acyl-coenzyme A thioesterase 7: 120328556.
Eicosanoyl-CoA => Icosanoic acid. Eicosanoyl-CoA + H2O <=> CoA + Icosanoic acid (R08175, EC 3.1.2.2). Catalysed by acyl-coenzyme A thioesterase 1/2/4: 120335236, 120335244, 120347648.
(5Z,8Z,11Z,14Z,17Z)-Icosapentaenoyl-CoA => (5Z,8Z,11Z,14Z,17Z)-Icosapentaenoic acid. (5Z,8Z,11Z,14Z,17Z)-Icosapentaenoyl-CoA + H2O <=> CoA + (5Z,8Z,11Z,14Z,17Z)-Icosapentaenoic acid (R08179, EC 3.1.2.2). Catalysed by acyl-coenzyme A thioesterase 1/2/4: 120335236, 120335244, 120347648.
8,11,14-Eicosatrienoyl-CoA => Dihomo-gamma-linolenate. 8,11,14-Eicosatrienoyl-CoA + H2O <=> CoA + Dihomo-gamma-linolenate (R08182, EC 3.1.2.2). Catalysed by acyl-coenzyme A thioesterase 1/2/4: 120335236, 120335244, 120347648.
Arachidonyl-CoA => Arachidonate. Arachidonyl-CoA + H2O <=> CoA + Arachidonate (R08183, EC 3.1.2.2). Catalysed by acyl-coenzyme A thioesterase 1/2/4: 120335236, 120335244, 120347648.
Palmitoyl-CoA => Palmitoleoyl-CoA. Palmitoyl-CoA + 2 Ferrocytochrome b5 + Oxygen + 2 H+ <=> Palmitoleoyl-CoA + 2 Ferricytochrome b5 + 2 H2O (R12173, EC 1.14.19.1). Catalysed by stearoyl-CoA desaturase (Delta-9 desaturase): 120340923, 120341183, 120346179.

Other genes on the map:
120329482: elongation of very long chain fatty acids protein 4-like [K10249; EC 2.3.1.199]
120329483: elongation of very long chain fatty acids protein 4-like [K10249; EC 2.3.1.199]
120331026: elongation of very long chain fatty acids protein 4-like [K10249; EC 2.3.1.199]
120332275: elongation of very long chain fatty acids protein 4-like [K10249; EC 2.3.1.199]
120337466: elongation of very long chain fatty acids protein 7-like [K10250; EC 2.3.1.199]
120325725: bile acid-CoA:amino acid N-acyltransferase-like [K00659; EC 2.3.1.65, 3.1.2.27, 3.1.2.2]
120329571: bile acid-CoA:amino acid N-acyltransferase-like [K00659; EC 2.3.1.65, 3.1.2.27, 3.1.2.2]
120329639: bile acid-CoA:amino acid N-acyltransferase-like isoform X1 [K00659; EC 2.3.1.65, 3.1.2.27, 3.1.2.2]
120337556: acyl-coenzyme A amino acid N-acyltransferase 2-like [K00659; EC 2.3.1.65, 3.1.2.27, 3.1.2.2]
120343818: bile acid-CoA:amino acid N-acyltransferase-like [K00659; EC 2.3.1.65, 3.1.2.27, 3.1.2.2]
120343819: bile acid-CoA:amino acid N-acyltransferase-like isoform X1 [K00659; EC 2.3.1.65, 3.1.2.27, 3.1.2.2]
120344834: bile acid-CoA:amino acid N-acyltransferase-like [K00659; EC 2.3.1.65, 3.1.2.27, 3.1.2.2]
120347055: acyl-coenzyme A amino acid N-acyltransferase 1-like [K00659; EC 2.3.1.65, 3.1.2.27, 3.1.2.2]
120348310: bile acid-CoA:amino acid N-acyltransferase-like [K00659; EC 2.3.1.65, 3.1.2.27, 3.1.2.2]

Compounds on the reference map, across all species:
Palmitoyl-CoA; Arachidonate; Hexadecanoic acid; Stearoyl-CoA; Oleoyl-CoA; (9Z)-Octadecenoic acid; Oleoyl-[acyl-carrier protein]; Octadecanoic acid; Linoleate; Eicosanoyl-CoA; Linoleoyl-CoA; Arachidonyl-CoA; gamma-Linolenoyl-CoA; Dihomo-gamma-linolenate; 8,11,14-Eicosatrienoyl-CoA; Octadecanoyl-[acyl-carrier protein]; Hexadecanoyl-[acp]; Icosanoic acid; (6Z,9Z,12Z)-Octadecatrienoic acid; (9Z,12Z,15Z)-Octadecatrienoic acid; (5Z,8Z,11Z,14Z,17Z)-Icosapentaenoic acid; (4Z,7Z,10Z,13Z,16Z,19Z)-Docosahexaenoic acid; Docosanoic acid; Erucic acid; Tetracosanoic acid; (15Z)-Tetracosenoic acid; Linoleoyl-[acyl-carrier protein]; alpha-Linolenoyl-ACP; (9Z,12Z,15Z)-Octadecatrienoyl-CoA; (6Z,9Z,12Z,15Z)-Octadecatetraenoyl-CoA; (8Z,11Z,14Z,17Z)-Icosatetraenoyl-CoA; (5Z,8Z,11Z,14Z,17Z)-Icosapentaenoyl-CoA; (7Z,10Z,13Z,16Z,19Z)-Docosapentaenoyl-CoA; (9Z,12Z,15Z,18Z,21Z)-Tetracosapentaenoyl-CoA; (6Z,9Z,12Z,15Z,18Z,21Z)-Tetracosahexaenoyl-CoA; (4Z,7Z,10Z,13Z,16Z,19Z)-Docosahexaenoyl-CoA; (7Z,10Z,13Z,16Z)-Docosatetraenoyl-CoA; (9Z,12Z,15Z,18Z)-Tetracosatetraenoyl-CoA; (6Z,9Z,12Z,15Z,18Z)-Tetracosapentaenoyl-CoA; (4Z,7Z,10Z,13Z,16Z)-Docosapentaenoyl-CoA; (11Z,14Z,17Z)-Icosatrienoyl-CoA; (11Z,14Z)-Icosadienoyl-CoA; (7Z,10Z,13Z,16Z,19Z)-Docosapentaenoic acid; Icosatrienoic acid; Icosadienoic acid; Icosenoic acid; Adrenic acid; Docosanoyl-CoA; Tetracosanoyl-CoA; Icosenoyl-CoA; Docosenoyl-CoA; Tetracosenoyl-CoA; (13Z,16Z)-Docosadienoic acid; (13Z,16Z)-Docosadienoyl-CoA; Ximenoyl-CoA; Palmitoleoyl-CoA; Cerotoyl-CoA; Montanoyl-CoA; (6Z,9Z)-Octadecadienoyl-CoA; (8Z,11Z)-Icosadienoyl-CoA; (5Z,8Z,11Z)-Icosatrienoyl-CoA; (7Z,10Z,13Z)-Docosatrienoyl-CoA; Sapienoyl-CoA; cis-Vaccenoyl-CoA; Paullinoyl-CoA; (11Z,14Z,17Z,20Z,23Z)-Hexacosapentaenoyl-CoA; (13Z,16Z,19Z,22Z,25Z)-Octacosapentaenoyl-CoA; (8Z,11Z,14Z,17Z,20Z,23Z)-Hexacosahexaenoyl-CoA; (10Z,13Z,16Z,19Z,22Z,25Z)-Octacosahexaenoyl-CoA; (11Z,14Z,17Z,20Z)-Hexacosatetraenoyl-CoA; (13Z,16Z,19Z,22Z)-Octacosatetraenoyl-CoA; (8Z,11Z,14Z,17Z,20Z)-Hexacosapentaenoyl-CoA; (10Z,13Z,16Z,19Z,22Z)-Octacosapentaenoyl-CoA; (6Z,9Z)-Hexadecadienoyl-CoA

The pathway described above: Biosynthesis of unsaturated fatty acids - Styela clava (leathery sea squirt)
KEGG pathway sclv01040
Class: Metabolism > Lipid metabolism

Modules complete in this genome:
Fatty acid elongation in endoplasmic reticulum (M00415)
beta-Oxidation, peroxisome, VLCFA (M00861)
